Lipopolysaccharide biosynthesis in Rhodoferax koreensis

Class: Bacterial outer membrane biogenesis. Proteins placed by automatic annotation (unreviewed entries).

Member: 3-deoxy-8-phosphooctulonate synthase (EC 2.5.1.55). Genes: kdsA (RD110_10620, A0A1P8JV14)
  D-arabinose 5-phosphate + phosphoenolpyruvate + H2O = 3-deoxy-alpha-D-manno-2-octulosonate-8-phosphate + phosphate [RHEA:14053]
